L-cysteine biosynthesis in Psychrobacillus glaciei

Class: Amino-acid biosynthesis. Proteins placed by automatic annotation (unreviewed entries).

Sub-pathway: L-cysteine from L-serine
Step 1 of 2: serine O-acetyltransferase (EC 2.3.1.30). Genes: cysE (PB01_19975, A0A5J6SWY0)
  L-serine + acetyl-CoA = O-acetyl-L-serine + CoA [RHEA:24560]
Step 2 of 2: cysteine synthase (EC 2.5.1.47). Genes: cysK (PB01_00415, A0A5J6SII6)
  O-acetyl-L-serine + hydrogen sulfide = L-cysteine + acetate [RHEA:14829]
